A KEGG organism pathway
Organism: Clostridium drakei (Prokaryotes > Bacteria > Clostridia > Clostridium)
The steps and any description are KEGG's general ones. This genome's genes are matched to them by orthology.

Reaction sequence 1:
1) Glycine + Lipoylprotein <=> [Protein]-S8-aminomethyldihydrolipoyllysine + CO2 (R03425, EC 1.4.4.2). Catalysed by glycine cleavage system P protein (glycine dehydrogenase) subunit 1: B9W14_00335; glycine cleavage system P protein (glycine dehydrogenase) subunit 2: B9W14_00340.
2) [Protein]-S8-aminomethyldihydrolipoyllysine + Tetrahydrofolate <=> Dihydrolipoylprotein + 5,10-Methylenetetrahydrofolate + Ammonia (R04125, EC 2.1.2.10). Catalysed by glycine cleavage system T protein (aminomethyltransferase): B9W14_01785, B9W14_00325.
3) Dihydrolipoylprotein <=> Lipoylprotein. Dihydrolipoylprotein + NAD+ <=> Lipoylprotein + NADH + H+ (R03815, EC 1.8.1.4). Catalysed by dihydrolipoyl dehydrogenase: B9W14_22275.
4) From the substrate of step 2: Glycine + Tetrahydrofolate => Ammonia + 5,10-Methylenetetrahydrofolate. Glycine + Tetrahydrofolate + NAD+ <=> 5,10-Methylenetetrahydrofolate + Ammonia + CO2 + NADH + H+ (R01221, EC 1.4.1.27). Catalysed by glycine cleavage system P protein (glycine dehydrogenase) subunit 1: B9W14_00335; glycine cleavage system P protein (glycine dehydrogenase) subunit 2: B9W14_00340; dihydrolipoyl dehydrogenase: B9W14_22275; glycine cleavage system T protein (aminomethyltransferase): B9W14_01785, B9W14_00325; glycine cleavage system H protein: B9W14_00330, B9W14_22245.

Reaction sequence 2 (genes listed for only part of it):
1) Octanoyl-[acp] => [Lipoyl-carrier protein E2]-N6-octanoyl-L-lysine. Reaction R12427. No gene is listed for this step.
2) [Lipoyl-carrier protein E2]-N6-octanoyl-L-lysine => Enzyme N6-(dihydrolipoyl)lysine. [Lipoyl-carrier protein E2]-N6-octanoyl-L-lysine + [Fe-S] cluster scaffold protein carrying a [4Fe-4S]2+ cluster + 2 S-Adenosyl-L-methionine + 2 Reduced [2Fe-2S] ferredoxin + 8 H+ <=> Enzyme N6-(dihydrolipoyl)lysine + [Fe-S] cluster scaffold protein + 2 Hydrogen sulfide + 4 Fe2+ + 2 L-Methionine + 2 5'-Deoxyadenosine + 2 Oxidized [2Fe-2S] ferredoxin (R12423, EC 2.8.1.8). Catalysed by lipoyl synthase: B9W14_01845.
3) From the substrate of step 1: Octanoyl-[acp] => [Glycine cleavage system H]-N6-octanoyl-L-lysine. Reaction R12428. No gene is listed for this step.
4) [Glycine cleavage system H]-N6-octanoyl-L-lysine => Dihydrolipoylprotein. [Glycine cleavage system H]-N6-octanoyl-L-lysine + [Fe-S] cluster scaffold protein carrying a [4Fe-4S]2+ cluster + 2 S-Adenosyl-L-methionine + 2 Reduced [2Fe-2S] ferredoxin + 8 H+ <=> Dihydrolipoylprotein + [Fe-S] cluster scaffold protein + 2 Hydrogen sulfide + 4 Fe2+ + 2 L-Methionine + 2 5'-Deoxyadenosine + 2 Oxidized [2Fe-2S] ferredoxin (R12424, EC 2.8.1.8). Catalysed by lipoyl synthase: B9W14_01845.

Further reactions:
  [Dihydrolipoyllysine-residue acetyltransferase] S-acetyldihydrolipoyllysine => Acetyl-CoA + Enzyme N6-(dihydrolipoyl)lysine. Acetyl-CoA + Enzyme N6-(dihydrolipoyl)lysine <=> CoA + [Dihydrolipoyllysine-residue acetyltransferase] S-acetyldihydrolipoyllysine (R02569, EC 2.3.1.12). Catalysed by pyruvate dehydrogenase E2 component (dihydrolipoyllysine-residue acetyltransferase): B9W14_03415.
  Enzyme N6-(dihydrolipoyl)lysine <=> Enzyme N6-(lipoyl)lysine. Enzyme N6-(dihydrolipoyl)lysine + NAD+ <=> Enzyme N6-(lipoyl)lysine + NADH + H+ (R07618, EC 1.8.1.4). Catalysed by dihydrolipoyl dehydrogenase: B9W14_22275.
  (R)-Lipoate => Lipoyl-AMP. ATP + (R)-Lipoate <=> Diphosphate + Lipoyl-AMP (R07770, EC 6.3.1.20). Catalysed by lipoate---protein ligase: B9W14_01840, B9W14_08210.
  Octanoic acid => [Lipoyl-carrier protein E2]-N6-octanoyl-L-lysine. ATP + Octanoic acid + Lipoyl-carrier protein E2 <=> [Lipoyl-carrier protein E2]-N6-octanoyl-L-lysine + AMP + Diphosphate (R12429, EC 6.3.1.20). Catalysed by lipoate---protein ligase: B9W14_01840, B9W14_08210.
  (R)-Lipoate => Lipoylprotein. ATP + (R)-Lipoate + Glycine cleavage system H <=> Lipoylprotein + AMP + Diphosphate (R12433, EC 6.3.1.20). Catalysed by lipoate---protein ligase: B9W14_01840, B9W14_08210.
  Dihydrolipoate => Dihydrolipoyl-AMP. ATP + Dihydrolipoate <=> Dihydrolipoyl-AMP + Diphosphate (R12434). Catalysed by lipoate---protein ligase: B9W14_01840, B9W14_08210.
  (R)-Lipoate => Enzyme N6-(lipoyl)lysine. ATP + (R)-Lipoate + Lipoyl-carrier protein E2 <=> Enzyme N6-(lipoyl)lysine + AMP + Diphosphate (R12449, EC 6.3.1.20). Catalysed by lipoate---protein ligase: B9W14_01840, B9W14_08210.

The pathway described above: Lipoic acid metabolism - Clostridium drakei
KEGG pathway cdrk00785
Class: Metabolism > Metabolism of cofactors and vitamins

Modules complete in this genome:
  Glycine cleavage system (M00621)
  Pyruvate oxidation, pyruvate => acetyl-CoA (M00307)
